Cytoskeleton organisation > plastid movement > WEB1-PMI2 actin filament reorganisation complex > component WEB1
Malus domestica, MapMan bin assignment (PLAZA 5.0)

Identifier: 20.5.7.1
Parent bin: Cytoskeleton organisation > plastid movement > WEB1-PMI2 actin filament reorganisation complex

Genes assigned to this bin (2):
- MD08G1102100
- MD15G1083600
